A KEGG organism pathway
Organism: Citrifermentans bemidjiense (Prokaryotes > Bacteria > Thermodesulfobacteriota > Citrifermentans)
Genes are placed on KEGG's reference pathway by orthology. The organism may not use every step.

## Genes
* Gbem_1222: aspartate/glutamate racemase superfamily protein [K01779; EC 5.1.1.13]

This pathway is Nonribosomal peptide structures - Citrifermentans bemidjiense.
KEGG pathway gbm01054
Class: Metabolism > Metabolism of terpenoids and polyketides
